Protein lipoylation via exogenous pathway in Psilocybe cf. subviscida

Class: Protein modification. Proteins placed by automatic annotation (unreviewed entries).

Other members. Genes: D9619_000244 (A0A8H5F3N6)
